EMBL GEMs Microbacterium oxydans: Reactions with no subsystem
Organism: Microbacterium oxydans
22 reactions and 11 genes.

reaction | equation | compartment | EC | gene rule | PMID
4 carboxymuconolactone decarboxylase | 4-Carboxymuconolactone => CO2 + H+ + 5-Oxo-4,5-dihydrofuran-2-acetate | cytosol | 4.1.1.44 | - | -
Cystathionine b synthase | L-Homocysteine + L-Serine => H2O + L Cystathionine | cytosol | - | - | -
Cystathionine g lyase | H2O + L Cystathionine => 2-Oxobutanoate + L-Cysteine + Ammonium | cytosol | - | WP_091032453.1 | -
Cysteine lyase (nadph) | L-Cysteine + H+ + Nicotinamide adenine dinucleotide phosphate - reduced => L-Alanine + Hydrogen sulfide + Nicotinamide adenine dinucleotide phosphate | cytosol | - | WP_091029768.1 | -
Biomass reaction | 0.000215957 10-Formyltetrahydrofolate + 0.497466 L-Alanine + 0.000215957 S-Adenosyl-L-methionine + 0.286451 L-Arginine + 0.233442 L-Asparagine + 0.233442 L-Aspartate + 52.4155 ATP + 0.00504062 Calcium + 0.00504062 Chloride + 0.000557809 Coenzyme A + 9.68419e-05 Co2+ + 0.129292 CTP + 0.000686609 Cu2+ + 0.0886878 L-Cysteine + 0.0253397 DATP + 0.0261638 DCTP + 0.0261638 DGTP + 0.0253397 DTTP + 0.000215957 Flavin adenine dinucleotide oxidized + 0.00650293 Fe2+ + 0.00756142 Fe3+ + 0.254849 L-Glutamine + 0.254849 L-Glutamate + 0.59329 Glycine + 0.208303 GTP + 47.0666 H2O + 0.0917461 L-Histidine + 0.281354 L-Isoleucine + 0.189029 Potassium + 0.436303 L-Leucine + 0.332324 L-Lysine + 0.148832 L-Methionine + 0.00840103 Magnesium + 0.000215957 5,10-Methylenetetrahydrofolate + 0.000669178 Mn2+ + 9.68419e-05 Menaquinol 8 + 0.00177318 Nicotinamide adenine dinucleotide + 0.000432883 Nicotinamide adenine dinucleotide phosphate + 0.179414 L-Phenylalanine + 0.214074 L-Proline + 0.000215957 Pyridoxal 5'-phosphate + 0.000215957 Riboflavin + 0.208977 L-Serine + 0.004201 Sulfate + 0.000215957 5,6,7,8-Tetrahydrofolate + 0.000215957 Thiamine diphosphate + 0.245675 L-Threonine + 0.0550478 L-Tryptophan + 0.133541 L-Tyrosine + 0.0968419 Undecaprenyl-diphospho-N-acetylmuramoyl-(N-acetylglucosamine)-L-ala-D-glu-meso-2,6-diaminopimeloyl-D-ala-D-ala + 0.139553 UTP + 0.409798 L-Valine + 0.000330231 Zinc => 52.2462 ADP + 52.2462 H+ + 52.242 Phosphate + 0.749462 Diphosphate | cytosol | - | - | -
SCYSSL | 2 Reduced glutathione + S-Sulfo-L-cysteine <=> L-Cysteine + Oxidized glutathione + H+ + Sulfite | cytosol | - | - | -
3 hydroxyacyl CoA dehydratase  3 hydroxydodecanoyl CoA | (S)-3-Hydroxydodecanoyl-CoA <=> H2O + Trans Dodec 2 enoyl CoA | cytosol | - | WP_091034596.1 | -
NAD(P)H-flavin oxidoreductase | Reduced FMN + Nicotinamide adenine dinucleotide phosphate => FMN + H+ + Nicotinamide adenine dinucleotide phosphate - reduced | cytosol | 1.5.1.39 | WP_029262645.1 | -
3 hydroxyacyl CoA dehydrogenase  acetoacetyl CoA | Acetoacetyl-CoA + H+ + Nicotinamide adenine dinucleotide - reduced <=> Nicotinamide adenine dinucleotide + S 3 Hydroxybutyryl CoA | cytosol | - | WP_091034598.1 | -
3 hydroxyacyl CoA dehydratase  3 hydroxybutanoyl CoA | S 3 Hydroxybutyryl CoA <=> Crotonoyl-CoA + H2O | cytosol | - | WP_091034596.1 | -
HOPNTAL3 | 4-Hydroxy-2-oxopentanoate => Acetaldehyde + Pyruvate | cytosol | 4.1.3.39 | - | -
Acetohydroxy acid isomeroreductase | (S)-2-Acetolactate + H+ + Nicotinamide adenine dinucleotide phosphate - reduced => (R)-2,3-Dihydroxy-3-methylbutanoate + Nicotinamide adenine dinucleotide phosphate | cytosol | 1.1.1.86 | WP_091027441.1 | -
3-ketoacyl-CoA thiolase | 3-Oxohexanoyl-CoA + Coenzyme A => Acetyl-CoA + Butanoyl-CoA | cytosol | 2.3.1.9 | WP_091036639.1 | -
3-ketoacyl-CoA thiolase | 3-Oxooctanoyl-CoA + Coenzyme A => Acetyl-CoA + Hexanoyl-CoA (n-C6:0CoA) | cytosol | 2.3.1.9 | WP_091036639.1 | -
3-ketoacyl-CoA thiolase | 3-Oxodecanoyl-CoA + Coenzyme A => Acetyl-CoA + Octanoyl-CoA (n-C8:0CoA) | cytosol | 2.3.1.9 | WP_091036639.1 | -
3-ketoacyl-CoA thiolase | 3-Oxododecanoyl-CoA + Coenzyme A => Acetyl-CoA + Decanoyl-CoA (n-C10:0CoA) | cytosol | 2.3.1.9 | WP_091036639.1 | -
3-ketoacyl-CoA thiolase | 3-Oxotetradecanoyl-CoA + Coenzyme A => Acetyl-CoA + Dodecanoyl-CoA (n-C12:0CoA) | cytosol | 2.3.1.9 | WP_091036639.1 | -
3-ketoacyl-CoA thiolase | 3-Oxohexadecanoyl-CoA + Coenzyme A => Acetyl-CoA + Tetradecanoyl-CoA (n-C14:0CoA) | cytosol | 2.3.1.9 | WP_091036639.1 | -
Nicotinate phosphoribosyltransferase | Nicotinate D-ribonucleotide + Diphosphate <=> H+ + Nicotinate + 5-Phospho-alpha-D-ribose 1-diphosphate | cytosol | - | WP_091030295.1 | -
Phosphoglycerate kinase | 3-Phospho-D-glyceroyl phosphate + ADP <=> 3-Phospho-D-glycerate + ATP | cytosol | - | WP_091037155.1 | -
Phosphoglycerate mutase | 3-Phospho-D-glycerate <=> D-Glycerate 2-phosphate | cytosol | 5.4.2.12 | WP_091036272.1 | -
PPGKr | D-Glucose 6-phosphate + H2O => D-Glucose + Phosphate | cytosol | 3.1.3.9 | WP_029261802.1 | -